A KEGG organism pathway
Organism: Tepidiforma flava (Prokaryotes > Bacteria > Chloroflexota > Tepidiforma)
The steps and any description are KEGG's general ones. This genome's genes are matched to them by orthology.

## Genes
* O0235_04450: S1 RNA-binding domain-containing protein [K00962; EC 2.7.7.8]
* ruvC (O0235_06935): crossover junction endodeoxyribonuclease RuvC [K01159; EC 3.1.21.10]
* dnaB (O0235_04030): replicative DNA helicase [K02314; EC 5.6.2.3]
* dnaG (O0235_14035): DNA primase [K02316; EC 2.7.7.101]
* dnaE (O0235_07025): DNA polymerase III subunit alpha [K02337; EC 2.7.7.7]
* dnaN (O0235_06720): DNA polymerase III subunit beta [K02338; EC 2.7.7.7]
* O0235_04685: hypothetical protein [K02340; EC 2.7.7.7]
* O0235_13495: exonuclease domain-containing protein [K02342; EC 2.7.7.7]
* dnaX (O0235_14665): DNA polymerase III subunit gamma/tau [K02343; EC 2.7.7.7]
* ruvB (O0235_04100): Holliday junction branch migration DNA helicase RuvB [K03551; EC 5.6.2.4]
* recA (O0235_00315): recombination protein RecA [K03553]
* recO (O0235_14650): DNA repair protein RecO (recombination protein O) [K03584]
* recN (O0235_12090): DNA repair protein RecN (Recombination protein N) [K03631]
* recG (O0235_03020): ATP-dependent DNA helicase RecG [K03655; EC 5.6.2.4]
* O0235_13095: UvrD-helicase domain-containing protein [K03657; EC 5.6.2.4]
* recR (O0235_14655): recombination protein RecR [K06187]
* O0235_03320: UvrD-helicase domain-containing protein [K16898; EC 5.6.2.4, 3.1.-.-]

This pathway is Homologous recombination - Tepidiforma flava.
KEGG pathway tfla03440
Class: Genetic Information Processing > Replication and repair
